Pathway: Nitrogen metabolism - Leucobacter aridicollis
KEGG pathway lari00910
Organism: Leucobacter aridicollis (Prokaryotes > Bacteria > Actinomycetota > Leucobacter)
Genes are placed on KEGG's reference pathway by orthology. The organism may not use every step.
Class: Metabolism > Energy metabolism

Reactions
- Ammonia => L-Glutamine. ATP + L-Glutamate + Ammonia <=> ADP + Orthophosphate + L-Glutamine (R00253, EC 6.3.1.2). Catalysed by glutamine synthetase: glnA (KI794_08180), glnA (KI794_08190).
- L-Glutamate <=> Ammonia. L-Glutamate + NAD+ + H2O <=> 2-Oxoglutarate + Ammonia + NADH + H+ (R00243, EC 1.4.1.3). Catalysed by glutamate dehydrogenase (NAD(P)+): KI794_01760.
- L-Glutamate <=> Ammonia. L-Glutamate + NADP+ + H2O <=> 2-Oxoglutarate + Ammonia + NADPH + H+ (R00248, EC 1.4.1.13, 1.4.1.3, 1.4.1.4). Catalysed by glutamate dehydrogenase (NAD(P)+): KI794_01760; glutamate dehydrogenase (NADP+): gdhA (KI794_13125); glutamate synthase (NADPH) large chain: gltB (KI794_07490); glutamate synthase (NADPH) small chain: KI794_07495.
- L-Glutamine => L-Glutamate. 2 L-Glutamate + NADP+ <=> L-Glutamine + 2-Oxoglutarate + NADPH + H+ (R00114, EC 1.4.1.13). Catalysed by glutamate synthase (NADPH) large chain: gltB; glutamate synthase (NADPH) small chain: KI794_07495.
- CO2 => HCO3-. HCO3- + H+ <=> CO2 + H2O (R10092, EC 4.2.1.1). Catalysed by carbonic anhydrase: KI794_04390.
- Nitrile => Ammonia. Nitrile + 2 H2O <=> Carboxylate + Ammonia (R00540, EC 3.5.5.1). Catalysed by nitrilase: KI794_02310.
